Organism: Zea mays CML247
Source: MaizeGDB_E2P2_CML247 E2P2 pathway table (computationally predicted pathway/genome database)

Reactions in order:
1. a (1→4)-β-D-xylan + n H2O => n (1->4)-β-D-xylan oligosaccharide (EC 3.2.1.8)
   enzyme: endo-1,4-beta-xylanase, encoded by Zm00023ab008860, Zm00023ab011580, Zm00023ab028490, Zm00023ab106620, Zm00023ab128360, Zm00023ab128460, Zm00023ab173090, Zm00023ab223430, Zm00023ab249140, Zm00023ab315710, Zm00023ab411920, Zm00023ab411930, Zm00023ab414010, Zm00023ab432600
2. a (1->4)-β-D-xylan oligosaccharide + n H2O => n β-D-xylopyranose (EC 3.2.1.37)
   enzyme: xylan 1,4-beta-xylosidase, encoded by Zm00023ab043860, Zm00023ab077620, Zm00023ab093220, Zm00023ab103320, Zm00023ab128820, Zm00023ab133870, Zm00023ab167040, Zm00023ab169410, Zm00023ab201210, Zm00023ab204700, Zm00023ab204710, Zm00023ab262650, Zm00023ab324040, Zm00023ab336870, Zm00023ab349830, Zm00023ab399140

Genes (30): Zm00023ab008860, Zm00023ab011580, Zm00023ab028490, Zm00023ab106620, Zm00023ab128360, Zm00023ab128460, Zm00023ab173090, Zm00023ab223430, Zm00023ab249140, Zm00023ab315710, Zm00023ab411920, Zm00023ab411930, Zm00023ab414010, Zm00023ab432600, Zm00023ab043860, Zm00023ab077620, Zm00023ab093220, Zm00023ab103320, Zm00023ab128820, Zm00023ab133870, Zm00023ab167040, Zm00023ab169410, Zm00023ab201210, Zm00023ab204700, Zm00023ab204710, Zm00023ab262650, Zm00023ab324040, Zm00023ab336870, Zm00023ab349830, Zm00023ab399140

The pathway described above is: (1,4)-β-D-xylan degradation

Identifier: PWY-6717
Pathway class: Glycan Degradation; Xylan Degradation
Evidence in the reference record: computational

Summary (from the reference record of this pathway):
Xylan is found in the cell walls of plants and some green and red algae, and is the major constituent of hemicellulose. By far the more common type of xylan is a (1→4)-β-D-xylan, a linear polymer of β-D-xylopyranose residues linked by (1→4) glycosidic bonds. This polysaccharide backbone is often decorated by additional sugars, forming complex polymers such as arabinoxylan and glucuronoxylan. Arabinoxylans have been identified in wheat, rye, barley, oat, rice, sorghum, as well as in some other plants: pangola grass, bamboo shoots and rye grass. Glucuronoxylans and glucuronoarabinoxylans are located mainly in the secondary wall and function as an adhesive by forming covalent and non-covalent bonds with lignin, cellulose and other polymers essential to the integrity of the cell wall. Angiosperm (hardwood) glucuronoxylans also have a high rate of substitution (70–80%) by acetyl groups, at position 2 and/or 3 of the β-D-xylopyranosyl The degradation of cell wall is immensely important in industrial production as a supplement in animal feed, food and beverages, textiles, bleaching and production of biofuels. The main enzymes involved in xylan degradation are the xylanases. These enzymes are produced mainly by microorganisms that break down plant cell walls, but are also present in marine algae, protozoans, crustaceans, insects, snails and seeds of land plants [PMID 9118232]. The principle source of xylanases for the industry are filamentous fungi, since they secrete these enzymes into the medium and their xylanase levels are very high [PMID 15944805]. In recent years there has been a focus on xylanases from extremophiles that can withstand high temperatures and extreme pH found during industrial processes [PMID 21120468]. Due to the complex structure of xylan polymers, degradation requires a number of different types of enzymes working in tandem. These include endoxylanases (EC 3.2.1.8, endo-1,4-β-xylanase; EC 3.2.1.136, glucuronoarabinoxylan endo-1,4-β-xylanase), β-xylosidases (EC 3.2.1.156, oligosaccharide reducing-end xylanase; EC 3.2.1.37, xylan 1,4-β-xylosidase), ferulate esterases (EC 3.1.1.73), acetylxylan esterases (EC 3.1.1.72), α-glucuronidases (EC 3.2.1.139), arabinases (EC 3.2.1.99 and arabinofuranosidases (EC 3.2.1.55).
